L-phenylalanine degradation in Micromonospora wenchangensis

Class: Amino-acid degradation. Proteins placed by automatic annotation (unreviewed entries).

Other members. Genes: B5D80_08605 (A0A246RRP4)
